Organism: Arachis duranensis. Proteins placed by automatic annotation (unreviewed entries).

Other members. Genes: LOC107493176 (A0A6P4DKD7)

Pathway: chlorophyll degradation (porphyrin-containing compound metabolism) in Arachis duranensis.
